Organism: Mycolicibacterium vulneris. Proteins placed by automatic annotation (unreviewed entries).

Sub-pathway: 1,4-dihydroxy-2-naphthoate from chorismate
Step 2 of 7: 2-succinyl-5-enolpyruvyl-6-hydroxy-3-cyclohexene-1-carboxylic-acid synthase (EC 2.2.1.9). Genes: menD (B8W69_00580, A0A1X2LE94)
  isochorismate + 2-oxoglutarate + H(+) = 5-enolpyruvoyl-6-hydroxy-2-succinyl-cyclohex-3-ene-1-carboxylate + CO2 [RHEA:25593]
Step 4 of 7: o-succinylbenzoate synthase (EC 4.2.1.113). Genes: menC (B8W69_00590, A0A1X2LEB7)
  (1R,6R)-6-hydroxy-2-succinyl-cyclohexa-2,4-diene-1-carboxylate = 2-succinylbenzoate + H2O [RHEA:10196]
Step 6 of 7: 1,4-dihydroxy-2-naphthoyl-CoA synthase (EC 4.1.3.36). Genes: menB (B8W69_03865, A0A1X2LC92), menB (B8W69_03930, A0A1X2LCA0), menB (B8W69_00620, A0A1X2LE99)
  2-succinylbenzoyl-CoA + H(+) = 1,4-dihydroxy-2-naphthoyl-CoA + H2O [RHEA:26562]

Pathway: 1,4-dihydroxy-2-naphthoate biosynthesis (quinol/quinone metabolism) in Mycolicibacterium vulneris.
